Organism: Mus musculus (translated from human by orthology)

Regulation collected from pathway and interaction resources:
1. Ar (Androgen receptor) regulates transcription of [this gene product] [HTRIdb; PMID 20610535]
2. E2f4 (Transcription factor E2F4) regulates transcription of [this gene product] [HTRIdb; PMID 17531812]
3. Foxp3 (Forkhead box protein P3) regulates transcription of [this gene product] [HTRIdb; PMID 20554955]

Target: 6820408C15Rik
Identifier: Q8BJX2